Organism: Bos indicus. Proteins placed by automatic annotation (unreviewed entries).

Sub-pathway: succinyl-CoA from propanoyl-CoA
Step 1 of 3: propionyl-CoA carboxylase (EC 6.4.1.3). Genes: PCCA (A0A6P5CMA2)
  propanoyl-CoA + hydrogencarbonate + ATP = (S)-methylmalonyl-CoA + ADP + phosphate + H(+) [RHEA:23720]
  butanoyl-CoA + hydrogencarbonate + ATP = (2S)-ethylmalonyl-CoA + ADP + phosphate + H(+) [RHEA:59520]

Pathway: propanoyl-CoA degradation (metabolic intermediate metabolism) in Bos indicus.
